Organism: Anaeromyces robustus. Proteins placed by automatic annotation (unreviewed entries).

Other members. Genes: BCR32DRAFT_227907 (A0A1Y1XPB5)

Pathway: biotin biosynthesis (cofactor biosynthesis) in Anaeromyces robustus.
